# Methane metabolism - Gluconobacter sphaericus
KEGG pathway gsp00680
Organism: Gluconobacter sphaericus (Prokaryotes > Bacteria > Alphaproteobacteria > Gluconobacter)
Genes are placed on KEGG's reference pathway by orthology. The organism may not use every step.
Class: Metabolism > Energy metabolism

Methane is metabolized principally by methanotrophs and methanogens in the global carbon cycle. Methanotrophs consume methane as the only source of carbon, while methanogens produce methane as a metabolic byproduct. Methylotrophs, which are microorganisms that can obtain energy for growth by oxidizing one-carbon compounds, such as methanol and methane, are situated between methanotrophs and methanogens. Methanogens can obtain energy for growth by converting a limited number of substrates to methane under anaerobic conditions. Three types of methanogenic pathways are known: CO2 to methane, methanol to methane, and acetate to methane. Methanogens use 2-mercaptoethanesulfonate (CoM; coenzyme M) as the terminal methyl carrier in methanogenesis and have four enzymes for CoM biosynthesis. Coenzyme B-Coenzyme M heterodisulfide reductase (Hdr), requiring for the final reaction steps of methanogenic pathway, is divided into two types: cytoplasmic HdrABC in most methanogens and membrane-bound HdrED in Methanosarcina species. In methanotrophs and methyltrophs methane is oxidized to form formaldehyde, which is at the diverging point for further oxidation to CO2 for energy source and assimilation for biosynthesis. There are three pathways that convert formaldehyde to C2 or C3 compounds: serine pathway, ribulose monophosphate pathway, and xylulose monophosphate pathway. The first two pathways are found in prokaryotes and the third is found in yeast. As a special case of methylotrophs, various amines can be used as carbon sources in trimethylamine metabolism.

Serine biosynthesis, glycerate-3P => serine (module M00020, complete in this genome):
1) 3-Phospho-D-glycerate => 3-Phosphonooxypyruvate. 3-Phospho-D-glycerate + NAD+ <=> 3-Phosphonooxypyruvate + NADH + H+ (R01513, EC 1.1.1.95). Catalysed by D-3-phosphoglycerate dehydrogenase / 2-oxoglutarate reductase: serA (IGS75_00335).
2) 3-Phosphonooxypyruvate => O-Phospho-L-serine. O-Phospho-L-serine + 2-Oxoglutarate <=> 3-Phosphonooxypyruvate + L-Glutamate (R04173, EC 2.6.1.52). Catalysed by phosphoserine aminotransferase: IGS75_08425.
3) O-Phospho-L-serine => L-Serine. O-Phospho-L-serine + H2O <=> L-Serine + Orthophosphate (R00582, EC 3.1.3.3). Catalysed by phosphoserine phosphatase: serB (IGS75_06090).

Formaldehyde assimilation, ribulose monophosphate pathway (module M00345, partly present):
1) D-Ribulose 5-phosphate + Formaldehyde <=> D-arabino-Hex-3-ulose 6-phosphate (R05338, EC 4.1.2.43). Catalysed by 3-hexulose-6-phosphate synthase: IGS75_14265.
2) D-arabino-Hex-3-ulose 6-phosphate <=> D-Fructose 6-phosphate (R05339, EC 5.3.1.27). Catalysed by 6-phospho-3-hexuloisomerase: IGS75_14270.
3) D-Fructose 6-phosphate => D-Fructose 1,6-bisphosphate. Reaction R00756. No gene is listed for this step.
4) D-Fructose 1,6-bisphosphate <=> D-Glyceraldehyde 3-phosphate. D-Fructose 1,6-bisphosphate <=> Glycerone phosphate + D-Glyceraldehyde 3-phosphate (R01068, EC 4.1.2.13). Catalysed by fructose-bisphosphate aldolase, class I: IGS75_09160; fructose-bisphosphate aldolase, class II: fbaA (IGS75_04515).

Further reactions:
Glycine => L-Serine. 5,10-Methylenetetrahydrofolate + Glycine + H2O <=> Tetrahydrofolate + L-Serine (R00945, EC 2.1.2.1). Catalysed by glycine hydroxymethyltransferase: IGS75_13030.
2-Phospho-D-glycerate <=> Phosphoenolpyruvate. 2-Phospho-D-glycerate <=> Phosphoenolpyruvate + H2O (R00658, EC 4.2.1.11). Catalysed by enolase 1/2/3: eno (IGS75_12865).
Phosphoenolpyruvate => Oxaloacetate. Orthophosphate + Oxaloacetate <=> H2O + Phosphoenolpyruvate + CO2 (R00345, EC 4.1.1.31). Catalysed by phosphoenolpyruvate carboxylase: IGS75_00530.
Acetate <=> Acetyl-CoA. ATP + Acetate + CoA <=> AMP + Diphosphate + Acetyl-CoA (R00235, EC 6.2.1.1). Catalysed by acetyl-CoA synthetase: acs (IGS75_02555).
D-Fructose 1,6-bisphosphate => D-Fructose 6-phosphate. D-Fructose 1,6-bisphosphate + H2O <=> D-Fructose 6-phosphate + Orthophosphate (R00762, EC 3.1.3.11). Catalysed by fructose-1,6-bisphosphatase II / sedoheptulose-1,7-bisphosphatase: glpX (IGS75_09045).
L-Serine => 5,10-Methylenetetrahydromethanopterin. L-Serine + 5,6,7,8-Tetrahydromethanopterin <=> 5,10-Methylenetetrahydromethanopterin + Glycine + H2O (R09099, EC 2.1.2.1). Catalysed by glycine hydroxymethyltransferase: IGS75_13030.
2-Phospho-D-glycerate <=> 3-Phospho-D-glycerate (R01518, EC 5.4.2.12). Catalysed by 2,3-bisphosphoglycerate-independent phosphoglycerate mutase: IGS75_02150.
S-(Hydroxymethyl)glutathione => S-Formylglutathione. S-(Hydroxymethyl)glutathione + NAD+ <=> S-Formylglutathione + NADH + H+ (R06983, EC 1.1.1.284). Catalysed by S-(hydroxymethyl)glutathione dehydrogenase / alcohol dehydrogenase: IGS75_11465, IGS75_14205, IGS75_14260.
S-Formylglutathione => Formate. S-Formylglutathione + H2O <=> Formate + Glutathione (R00527, EC 3.1.2.12). Catalysed by S-formylglutathione hydrolase: fghA (IGS75_11470).

Modules complete in this genome:
Serine biosynthesis, glycerate-3P => serine (M00020)
